DNA replication in Rhizobium freirei PRF 81

Class: Genetic information processing. Proteins placed by automatic annotation (unreviewed entries).

Member: ribonucleoside-diphosphate reductase (EC 1.17.4.1). Genes: nrdF (RHSP_43850, N6UF26), RHSP_43845 (N6VCK8)
  a 2'-deoxyribonucleoside 5'-diphosphate + [thioredoxin]-disulfide + H2O = a ribonucleoside 5'-diphosphate + [thioredoxin]-dithiol [RHEA:23252]
